EMBL GEMs Desulfosporosinus acididurans M1: Anaplerotic Reactions
Organism: Desulfosporosinus acididurans M1
4 reactions and 4 genes.
The model file names no subsystems; reactions are grouped by the subsystem or pathway that their identifiers have in BiGG, VMH, KEGG or MetaCyc, so a group may be only a fragment of its pathway.

1. Malic enzyme (NAD) (ME1), EC 1.1.1.39
   L-Malate + NAD+ -> CO2 + NADH + Pyruvate  (cytosol)
   Genes: WP_047808430.1 or WP_083996158.1

2. Malic enzyme (NADP) (ME2), EC 1.1.1.40
   L-Malate + NADP+ -> CO2 + NADPH + Pyruvate  (cytosol)
   Genes: WP_047808430.1 or WP_083996158.1

3. Inorganic diphosphatase (PPA), EC 3.6.1.1
   H2O + Diphosphate -> H+ + 2 Phosphate  (cytosol)
   Genes: WP_047808208.1 or WP_047810145.1

4. Inorganic triphosphatase (PPA2), EC 3.6.1.25
   H2O + Inorganic triphosphate -> H+ + Phosphate + Diphosphate  (cytosol)
   Genes: WP_047808208.1